Lipoprotein biosynthesis (signal peptide cleavage) in Bifidobacterium ramosum

Class: Protein modification. Proteins placed by automatic annotation (unreviewed entries).

Other members. Genes: lspA (DSM100688_1907, A0A6L4WXY1)
